Pathway: Porphyrin metabolism - Terrisporobacter petrolearius
KEGG pathway tpet00860
Organism: Terrisporobacter petrolearius (Prokaryotes > Bacteria > Clostridia > Terrisporobacter)
Projected from a reference pathway through KEGG orthologs, so not all of it need apply to this organism.
Class: Metabolism > Metabolism of cofactors and vitamins

Cobalamin biosynthesis, anaerobic, uroporphyrinogen III => sirohydrochlorin => cobyrinate a,c-diamide (module M00924, complete in this genome):
(1) Uroporphyrinogen III => Precorrin 2. 2 S-Adenosyl-L-methionine + Uroporphyrinogen III <=> 2 S-Adenosyl-L-homocysteine + Precorrin 2 (R03194, EC 2.1.1.107). Catalysed by uroporphyrinogen III methyltransferase / synthase: nasF (TPHSE_06830).
(2) Precorrin 2 => Sirohydrochlorin. Precorrin 2 + NAD+ <=> Sirohydrochlorin + NADH + H+ (R03947, EC 1.3.1.76). Catalysed by precorrin-2 dehydrogenase: cysG (TPHSE_06860).
(3) Sirohydrochlorin => Cobalt-sirohydrochlorin. Sirohydrochlorin + Cobalt ion <=> Cobalt-sirohydrochlorin + 2 H+ (R05807, EC 4.99.1.3). Catalysed by sirohydrochlorin cobaltochelatase: cbiK (TPHSE_06800).
(4) Cobalt-sirohydrochlorin => Cobalt-factor III. Cobalt-sirohydrochlorin + S-Adenosyl-L-methionine <=> Cobalt-factor III + S-Adenosyl-L-homocysteine (R05808, EC 2.1.1.151). Catalysed by precorrin-2/cobalt-factor-2 C20-methyltransferase: cbiL (TPHSE_06810).
(5) Cobalt-factor III => Cobalt-precorrin 4. S-Adenosyl-L-methionine + Cobalt-factor III + Reduced acceptor <=> S-Adenosyl-L-homocysteine + Cobalt-precorrin 4 + Acceptor (R11580, EC 2.1.1.272). Catalysed by precorrin-3B C17-methyltransferase / cobalt-factor III methyltransferase: cbiH (TPHSE_06780).
(6) Cobalt-precorrin 4 => Cobalt-precorrin 5A. Cobalt-precorrin 4 + S-Adenosyl-L-methionine <=> Cobalt-precorrin 5A + S-Adenosyl-L-homocysteine (R05810, EC 2.1.1.271). Catalysed by precorrin-4/cobalt-precorrin-4 C11-methyltransferase: cbiF (TPHSE_06760).
(7) Cobalt-precorrin 5A => Cobalt-precorrin 5B. Cobalt-precorrin 5A + H2O <=> Cobalt-precorrin 5B + Acetaldehyde (R07772, EC 3.7.1.12). Catalysed by cobalt-precorrin 5A hydrolase: cbiG (TPHSE_06770).
(8) Cobalt-precorrin 5B => Cobalt-precorrin 6. Cobalt-precorrin 5B + S-Adenosyl-L-methionine <=> Cobalt-precorrin 6 + S-Adenosyl-L-homocysteine (R07773, EC 2.1.1.195). Catalysed by cobalt-precorrin-5B (C1)-methyltransferase: cbiD (TPHSE_06730).
(9) Cobalt-precorrin 6 => Cobalt-dihydro-precorrin 6. Cobalt-precorrin 6 + NADH + H+ <=> Cobalt-dihydro-precorrin 6 + NAD+ (R05812, EC 1.3.1.106). Catalysed by precorrin-6A/cobalt-precorrin-6A reductase: cbiJ (TPHSE_06790).
(10) Cobalt-dihydro-precorrin 6 => Cobalt-precorrin 7. Cobalt-dihydro-precorrin 6 + S-Adenosyl-L-methionine <=> Cobalt-precorrin 7 + S-Adenosyl-L-homocysteine + CO2 (R07774, EC 2.1.1.196). Catalysed by cobalt-precorrin-6B (C15)-methyltransferase: cbiT (TPHSE_06750).
(11) Cobalt-precorrin 7 => Cobalt-precorrin 8. Cobalt-precorrin 7 + S-Adenosyl-L-methionine <=> Cobalt-precorrin 8 + S-Adenosyl-L-homocysteine (R07775, EC 2.1.1.289). Catalysed by cobalt-precorrin-7 (C5)-methyltransferase: cbiE (TPHSE_06740).
(12) Cobalt-precorrin 8 <=> Cobyrinate (R05814, EC 5.4.99.60). Catalysed by precorrin-8X/cobalt-precorrin-8 methylmutase: cbiC (TPHSE_06720).
(13) Cobyrinate => Cob(II)yrinate a,c diamide. Cobyrinate + 2 L-Glutamine + 2 ATP + 2 H2O <=> Cob(II)yrinate a,c diamide + 2 L-Glutamate + 2 ADP + 2 Orthophosphate (R05815, EC 6.3.5.11). Catalysed by cobyrinic acid a,c-diamide synthase: cbiA (TPHSE_06680).

Cobalamin biosynthesis, cobyrinate a,c-diamide => cobalamin (module M00122, complete in this genome):
(1) Cob(II)yrinate a,c diamide => Adenosyl cobyrinate a,c diamide. 2 ATP + 2 Cob(II)yrinate a,c diamide + [Reduced NADPH---hemoprotein reductase] <=> 2 Triphosphate + 2 Adenosyl cobyrinate a,c diamide + [Oxidized NADPH---hemoprotein reductase] (R12184, EC 2.5.1.17). Catalysed by cob(I)alamin adenosyltransferase: yvqK (TPHSE_05940).
(2) Adenosyl cobyrinate a,c diamide => Adenosyl cobyrinate hexaamide. Adenosyl cobyrinate a,c diamide + 4 L-Glutamine + 4 ATP + 4 H2O <=> Adenosyl cobyrinate hexaamide + 4 L-Glutamate + 4 Orthophosphate + 4 ADP (R05225, EC 6.3.5.10). Catalysed by adenosylcobyric acid synthase: cobQ (TPHSE_06670).
(3) Adenosyl cobyrinate hexaamide => Adenosyl cobinamide. ATP + Adenosyl cobyrinate hexaamide + (R)-1-Aminopropan-2-ol <=> ADP + Orthophosphate + Adenosyl cobinamide (R07302, EC 6.3.1.10). Catalysed by adenosylcobinamide-phosphate synthase: cobD_1 (TPHSE_06690).
(4) Adenosyl cobinamide => Adenosyl cobinamide phosphate. Adenosyl cobinamide + ATP <=> Adenosyl cobinamide phosphate + ADP (R05221, EC 2.7.1.156). Catalysed by adenosylcobinamide kinase / adenosylcobinamide-phosphate guanylyltransferase: cobU (TPHSE_02690). Alternatively: Adenosyl cobinamide + GTP <=> Adenosyl cobinamide phosphate + GDP (R06558, EC 2.7.1.156). Catalysed by adenosylcobinamide kinase / adenosylcobinamide-phosphate guanylyltransferase: cobU.
* Alternative to steps 3-4: Adenosyl cobyrinate hexaamide => Adenosyl cobinamide phosphate. Adenosyl cobyrinate hexaamide + D-1-Aminopropan-2-ol O-phosphate + ATP <=> Adenosyl cobinamide phosphate + ADP + Orthophosphate (R06529, EC 6.3.1.10). Catalysed by adenosylcobinamide-phosphate synthase: cobD_1.
(5) Adenosyl cobinamide phosphate => Adenosine-GDP-cobinamide. Adenosyl cobinamide phosphate + GTP <=> Adenosine-GDP-cobinamide + Diphosphate (R05222, EC 2.7.7.62). Catalysed by adenosylcobinamide kinase / adenosylcobinamide-phosphate guanylyltransferase: cobU.
(6) New starting compound: Dimethylbenzimidazole => N1-(5-Phospho-alpha-D-ribosyl)-5,6-dimethylbenzimidazole. Nicotinate D-ribonucleotide + Dimethylbenzimidazole <=> Nicotinate + N1-(5-Phospho-alpha-D-ribosyl)-5,6-dimethylbenzimidazole + H+ (R04148, EC 2.4.2.21). Catalysed by nicotinate-nucleotide--dimethylbenzimidazole phosphoribosyltransferase: cobT (TPHSE_02680).
(7) N1-(5-Phospho-alpha-D-ribosyl)-5,6-dimethylbenzimidazole => alpha-Ribazole. N1-(5-Phospho-alpha-D-ribosyl)-5,6-dimethylbenzimidazole + H2O <=> alpha-Ribazole + Orthophosphate (R04594, EC 3.1.3.73). Catalysed by alpha-ribazole phosphatase: pspA_1 (TPHSE_02710).
(8) Adenosine-GDP-cobinamide + alpha-Ribazole => Cobamide coenzyme. Cobamide coenzyme + GMP <=> Adenosine-GDP-cobinamide + alpha-Ribazole (R05223, EC 2.7.8.26). Catalysed by adenosylcobinamide-GDP ribazoletransferase: cobS (TPHSE_02700).

Cobalamin biosynthesis, aerobic, uroporphyrinogen III => precorrin 2 => cobyrinate a,c-diamide (module M00925, partly present):
(1) Uroporphyrinogen III => Precorrin 2. Reaction R03194 (nasF), as in step 1 of module M00924.
(2) Precorrin 2 => Precorrin 3A. S-Adenosyl-L-methionine + Precorrin 2 <=> S-Adenosyl-L-homocysteine + Precorrin 3A + H+ (R03948, EC 2.1.1.130). Catalysed by precorrin-2/cobalt-factor-2 C20-methyltransferase: cbiL.
(3) Precorrin 3A => Precorrin 3B. Reaction R05217. No gene is listed for this step.
(4) Precorrin 3B => Precorrin 4. S-Adenosyl-L-methionine + Precorrin 3B <=> S-Adenosyl-L-homocysteine + Precorrin 4 (R05180, EC 2.1.1.131). Catalysed by precorrin-3B C17-methyltransferase / cobalt-factor III methyltransferase: cbiH.
(5) Precorrin 4 => Precorrin 5. S-Adenosyl-L-methionine + Precorrin 4 <=> S-Adenosyl-L-homocysteine + Precorrin 5 (R05181, EC 2.1.1.133). Catalysed by precorrin-4/cobalt-precorrin-4 C11-methyltransferase: cbiF.
(6) Precorrin 5 => Precorrin 6X. Reaction R05219. No gene is listed for this step.
(7) Precorrin 6X => Precorrin 6Y. Precorrin 6Y + NADP+ <=> Precorrin 6X + NADPH + H+ (R05150, EC 1.3.1.54). Catalysed by precorrin-6A/cobalt-precorrin-6A reductase: cbiJ.
(8) Precorrin 6Y => Precorrin 8X. Reaction R05149. No gene is listed for this step.
(9) Precorrin 8X <=> Hydrogenobyrinate (R05177, EC 5.4.99.61). Catalysed by precorrin-8X/cobalt-precorrin-8 methylmutase: cbiC.
(10) Hydrogenobyrinate => Hydrogenobyrinate a,c diamide. Hydrogenobyrinate + 2 L-Glutamine + 2 ATP + 2 H2O <=> Hydrogenobyrinate a,c diamide + 2 Orthophosphate + 2 L-Glutamate + 2 ADP (R05224, EC 6.3.5.9). Catalysed by cobyrinic acid a,c-diamide synthase: cbiA.
(11) Hydrogenobyrinate a,c diamide => Cob(II)yrinate a,c diamide. Reaction R05227. No gene is listed for this step.

Siroheme biosynthesis, glutamyl-tRNA => siroheme (module M00846, partly present):
(1) L-Glutamyl-tRNA(Glu) => (S)-4-Amino-5-oxopentanoate. Reaction R04109. No gene is listed for this step.
(2) (S)-4-Amino-5-oxopentanoate => 5-Aminolevulinate. Reaction R02272. No gene is listed for this step.
(3) 5-Aminolevulinate => Porphobilinogen. 2 5-Aminolevulinate <=> Porphobilinogen + 2 H2O (R00036, EC 4.2.1.24). Catalysed by porphobilinogen synthase: hemB (TPHSE_06840).
(4) Porphobilinogen => Hydroxymethylbilane. 4 Porphobilinogen + H2O <=> Hydroxymethylbilane + 4 Ammonia (R00084, EC 2.5.1.61). Catalysed by hydroxymethylbilane synthase: hemC (TPHSE_06820).
(5) Hydroxymethylbilane => Uroporphyrinogen III. Hydroxymethylbilane <=> Uroporphyrinogen III + H2O (R03165, EC 4.2.1.75). Catalysed by uroporphyrinogen III methyltransferase / synthase: nasF.
(6) Uroporphyrinogen III => Precorrin 2. Reaction R03194 (nasF), as in step 1 of module M00924.
(7) Precorrin 2 => Sirohydrochlorin. Reaction R03947 (cysG), as in step 2 of module M00924.
(8) Sirohydrochlorin => Siroheme. Reaction R02864. No gene is listed for this step.

Further reactions:
* Uroporphyrinogen III => Coproporphyrinogen III. Uroporphyrinogen III <=> Coproporphyrinogen III + 4 CO2 (R03197, EC 4.1.1.37). Catalysed by uroporphyrinogen decarboxylase: hemE_1 (TPHSE_26710), hemE_3 (TPHSE_27650).
* Cob(I)yrinate a,c diamide => Adenosyl cobyrinate a,c diamide. Cob(I)yrinate a,c diamide + ATP <=> Adenosyl cobyrinate a,c diamide + Triphosphate (R05220, EC 2.5.1.17). Catalysed by cob(I)alamin adenosyltransferase: yvqK.
* Uroporphyrinogen I => Coproporphyrinogen I. Uroporphyrinogen I <=> Coproporphyrinogen I + 4 CO2 (R04972, EC 4.1.1.37). Catalysed by uroporphyrinogen decarboxylase: hemE_1, hemE_3.
* Cob(I)alamin => Cobamide coenzyme. ATP + Cob(I)alamin <=> Triphosphate + Cobamide coenzyme (R01492, EC 2.5.1.17). Catalysed by cob(I)alamin adenosyltransferase: yvqK.
* L-Threonine => L-Threonine O-3-phosphate. L-Threonine + ATP <=> L-Threonine O-3-phosphate + ADP (R06531, EC 2.7.1.177). Catalysed by L-threonine kinase: pduX (TPHSE_06710).
* L-Threonine O-3-phosphate => D-1-Aminopropan-2-ol O-phosphate. L-Threonine O-3-phosphate <=> D-1-Aminopropan-2-ol O-phosphate + CO2 (R06530, EC 4.1.1.81). Catalysed by threonine-phosphate decarboxylase: cobD_2 (TPHSE_06700), cobD_3 (TPHSE_10560).
* Cobinamide => Adenosyl cobinamide. ATP + Cobinamide <=> Triphosphate + Adenosyl cobinamide (R07268, EC 2.5.1.17). Catalysed by cob(I)alamin adenosyltransferase: yvqK.

Modules complete in this genome:
* Cobalamin biosynthesis, cobyrinate a,c-diamide => cobalamin (M00122)
* Cobalamin biosynthesis, anaerobic, uroporphyrinogen III => sirohydrochlorin => cobyrinate a,c-diamide (M00924)
